MapMan bin: Phytohormone action > salicylic acid > conjugation and degradation > salicylic acid 3-hydroxylase (DLO)
Species: Setaria italica
Database: MapMan bin assignment (PLAZA 5.0)
Identifier: 11.8.3.4
Parent bin: Phytohormone action > salicylic acid > conjugation and degradation

Genes assigned to this bin (1):
- Seita.7G210600
